Valine, leucine, and isoleucine metabolism in Lactobacillus sucicola DSM 21376 JCM 15457
Subsystem of EMBL GEMs Lactobacillus sucicola DSM 21376 JCM 15457, a genome-scale metabolic model of Lactobacillus sucicola DSM 21376 JCM 15457. It holds 15 reactions and 10 genes.
The model file names no subsystems; reactions are grouped by the subsystem or pathway that their identifiers have in BiGG, VMH, KEGG or MetaCyc, so a group may be only a fragment of its pathway.

reaction | equation | compartment | EC | gene rule | PMID
Acetolactate synthase | H+ + 2 Pyruvate -> (S)-2-Acetolactate + CO2 | cytosol | 2.2.1.6 | WP_051993337.1 and WP_051993339.1 | -
Ketol-acid reductoisomerase (2,3-dihydroxy-3-methylbutanoate) | (R)-2,3-Dihydroxy-3-methylbutanoate + NADP+ <-> (S)-2-Acetolactate + H+ + NADPH | cytosol | 1.1.1.86 | WP_034988902.1 | -
Dihydroxy-acid dehydratase (2,3-dihydroxy-3-methylbutanoate) | (R)-2,3-Dihydroxy-3-methylbutanoate -> 3-Methyl-2-oxobutanoate + H2O | cytosol | 4.2.1.9 | WP_051993342.1 | -
2-isopropylmalate synthase | 3-Methyl-2-oxobutanoate + Acetyl-CoA + H2O -> 3-Carboxy-3-hydroxy-4-methylpentanoate + CoA + H+ | cytosol | 2.3.3.13 | WP_051993473.1 | -
2-isopropylmalate hydratase | 2-Isopropylmaleate + H2O <-> 3-Carboxy-3-hydroxy-4-methylpentanoate | cytosol | 4.2.1.33 | WP_034989803.1 and WP_034989804.1 | -
Valine transaminase | 2-Oxoglutarate + L-Valine <-> 3-Methyl-2-oxobutanoate + L-Glutamate | cytosol | 2.6.1.6 | WP_034989481.1 | -
Isoleucine transaminase | 2-Oxoglutarate + L-Isoleucine <-> (S)-3-Methyl-2-oxopentanoate + L-Glutamate | cytosol | 2.6.1.42 | WP_034989481.1 | -
Leucine transaminase | 2-Oxoglutarate + L-Leucine <-> 4-Methyl-2-oxopentanoate + L-Glutamate | cytosol | 2.6.1.67 | WP_034989481.1 | -
3-isopropylmalate dehydrogenase | 3-Carboxy-2-hydroxy-4-methylpentanoate + NAD+ -> 3-Carboxy-4-methyl-2-oxopentanoate + H+ + NADH | cytosol | 1.1.1.85 | WP_034989805.1 | -
2-Oxo-4-methyl-3-carboxypentanoate decarboxylation | 3-Carboxy-4-methyl-2-oxopentanoate + H+ -> 4-Methyl-2-oxopentanoate + CO2 | cytosol | 1.1.1.85 | WP_034989805.1 (can also be spontaneous) | -
3-isopropylmalate dehydratase | 3-Carboxy-2-hydroxy-4-methylpentanoate <-> 2-Isopropylmaleate + H2O | cytosol | 4.2.1.33 | WP_034989803.1 and WP_034989804.1 | -
L-threonine deaminase | L-Threonine -> 2-Oxobutanoate + Ammonium | cytosol | 4.3.1.19 | WP_034988904.1 | -
2-aceto-2-hydroxybutanoate synthase | 2-Oxobutanoate + H+ + Pyruvate -> (S)-2-Aceto-2-hydroxybutanoate + CO2 | cytosol | 2.2.1.6 | WP_051993337.1 and WP_051993339.1 | -
Ketol-acid reductoisomerase (2-Acetolactate) | (S)-2-Aceto-2-hydroxybutanoate + H+ + NADPH <-> (R)-2,3-Dihydroxy-3-methylpentanoate + NADP+ | cytosol | 1.1.1.86 | WP_034988902.1 | -
Dihydroxy-acid dehydratase (2,3-dihydroxy-3-methylpentanoate) | (R)-2,3-Dihydroxy-3-methylpentanoate -> (S)-3-Methyl-2-oxopentanoate + H2O | cytosol | 4.2.1.9 | WP_051993342.1 | -

Genes: WP_051993337.1, WP_051993339.1, WP_051993342.1, WP_034989481.1, WP_034989805.1, WP_034989803.1, WP_034989804.1, WP_051993473.1, WP_034988902.1, WP_034988904.1